DUMP biosynthesis in Xylaria hypoxylon

Class: Pyrimidine metabolism. Proteins placed by automatic annotation (unreviewed entries).

Sub-pathway: dUMP from dCTP (dUTP route)
Step 2 of 2: dUTP diphosphatase (EC 3.6.1.23). Genes: E0Z10_g6219 (A0A4Z0YTX5)
  dUTP + H2O = dUMP + diphosphate + H(+) [RHEA:10248]
